A KEGG organism pathway
Organism: Plasmodium vinckei vinckei (Eukaryotes > Protists > Alveolates > Apicomplexans)
Derived from the reference map by orthology, which does not show that the pathway is active here.

[Reaction sequence 1]
(1) IMP => Xanthosine 5'-phosphate. IMP + NAD+ + H2O <=> Xanthosine 5'-phosphate + NADH + H+ (R01130, EC 1.1.1.205). Catalysed by IMP dehydrogenase: PVVCY_0801910.
(2) Xanthosine 5'-phosphate => GMP. ATP + Xanthosine 5'-phosphate + Ammonia <=> AMP + Diphosphate + GMP (R01230, EC 6.3.5.2). Catalysed by GMP synthase (glutamine-hydrolysing): PVVCY_1201180. Alternatively: ATP + Xanthosine 5'-phosphate + L-Glutamine + H2O <=> AMP + Diphosphate + GMP + L-Glutamate (R01231, EC 6.3.5.2). Catalysed by GMP synthase (glutamine-hydrolysing): PVVCY_1201180.
(3) GMP <=> GDP. ATP + GMP <=> ADP + GDP (R00332, EC 2.7.4.8). Catalysed by guanylate kinase: PVVCY_0802730.
(4) GDP <=> GTP. ATP + GDP <=> ADP + GTP (R00330, EC 2.7.4.6). Catalysed by nucleoside-diphosphate kinase: PVVCY_1104340, PVVCY_0100570.

[Reaction sequence 2]
(1) IMP => N6-(1,2-Dicarboxyethyl)-AMP. GTP + IMP + L-Aspartate <=> GDP + Orthophosphate + N6-(1,2-Dicarboxyethyl)-AMP (R01135, EC 6.3.4.4). Catalysed by adenylosuccinate synthase: PVVCY_1103220.
(2) N6-(1,2-Dicarboxyethyl)-AMP => AMP. N6-(1,2-Dicarboxyethyl)-AMP <=> Fumarate + AMP (R01083, EC 4.3.2.2). Catalysed by adenylosuccinate lyase: PVVCY_0300530.
(3) AMP <=> ADP. ATP + AMP <=> 2 ADP (R00127, EC 2.7.4.3). Catalysed by adenylate kinase: PVVCY_1200800, PVVCY_0701370, PVVCY_0701740; adenylate kinase: PVVCY_0200260.
(4) ADP <=> ATP. ATP + NDP <=> ADP + Nucleoside triphosphate (R00331, EC 2.7.4.6). Catalysed by nucleoside-diphosphate kinase: PVVCY_1104340, PVVCY_0100570.

[Reaction sequence 3]
(1) ADP => dADP. dADP + Thioredoxin disulfide + H2O <=> Thioredoxin + ADP (R02017, EC 1.17.4.1). Catalysed by ribonucleoside-diphosphate reductase subunit M1: PVVCY_0601170; ribonucleoside-diphosphate reductase subunit M2: PVVCY_1201500, PVVCY_1004200.
(2) dADP <=> dATP. ATP + dADP <=> ADP + dATP (R01137, EC 2.7.4.6). Catalysed by nucleoside-diphosphate kinase: PVVCY_1104340, PVVCY_0100570.
(3) New starting compound: GDP => dGDP. dGDP + Thioredoxin disulfide + H2O <=> GDP + Thioredoxin (R02019, EC 1.17.4.1). Catalysed by ribonucleoside-diphosphate reductase subunit M1: PVVCY_0601170; ribonucleoside-diphosphate reductase subunit M2: PVVCY_1201500, PVVCY_1004200.
(4) dGDP <=> dGTP. ATP + dGDP <=> ADP + dGTP (R01857, EC 2.7.4.6). Catalysed by nucleoside-diphosphate kinase: PVVCY_1104340, PVVCY_0100570.
(5) New starting compound: CDP => dCDP. dCDP + Thioredoxin disulfide + H2O <=> Thioredoxin + CDP (R02024, EC 1.17.4.1). Catalysed by ribonucleoside-diphosphate reductase subunit M1: PVVCY_0601170; ribonucleoside-diphosphate reductase subunit M2: PVVCY_1201500, PVVCY_1004200.
(6) dCDP => dCTP. ATP + dCDP <=> ADP + dCTP (R02326, EC 2.7.4.6). Catalysed by nucleoside-diphosphate kinase: PVVCY_1104340, PVVCY_0100570.
(7) New starting compound: UDP => dUDP. dUDP + Thioredoxin disulfide + H2O <=> Thioredoxin + UDP (R02018, EC 1.17.4.1). Catalysed by ribonucleoside-diphosphate reductase subunit M1: PVVCY_0601170; ribonucleoside-diphosphate reductase subunit M2: PVVCY_1201500, PVVCY_1004200.
(8) dUDP => dUTP. ATP + dUDP <=> ADP + dUTP (R02331, EC 2.7.4.6). Catalysed by nucleoside-diphosphate kinase: PVVCY_1104340, PVVCY_0100570.

[Further reactions]
* 1-(5'-Phosphoribosyl)-5-amino-4-(N-succinocarboxamide)-imidazole <=> 1-(5'-Phosphoribosyl)-5-amino-4-imidazolecarboxamide. 1-(5'-Phosphoribosyl)-5-amino-4-(N-succinocarboxamide)-imidazole <=> Fumarate + 1-(5'-Phosphoribosyl)-5-amino-4-imidazolecarboxamide (R04559, EC 4.3.2.2). Catalysed by adenylosuccinate lyase: PVVCY_0300530.
* AMP => IMP. AMP + H2O <=> IMP + Ammonia (R00181, EC 3.5.4.6). Catalysed by AMP deaminase: PVVCY_1304710.
* Adenosine => Inosine. Adenosine + H2O <=> Inosine + Ammonia (R01560, EC 3.5.4.4). Catalysed by adenosine deaminase: PVVCY_0501410.
* Allantoate <=> Urea. Allantoate + H2O <=> (S)-Ureidoglycolate + Urea (R02422, EC 3.5.3.4). Catalysed by allantoicase: PVVCY_1300610.
* D-Ribose 5-phosphate => 5-Phospho-alpha-D-ribose 1-diphosphate. ATP + D-Ribose 5-phosphate <=> AMP + 5-Phospho-alpha-D-ribose 1-diphosphate (R01049, EC 2.7.6.1). Catalysed by ribose-phosphate pyrophosphokinase: PVVCY_1304290, PVVCY_1304560.
* Hypoxanthine => IMP. IMP + Diphosphate <=> Hypoxanthine + 5-Phospho-alpha-D-ribose 1-diphosphate (R01132, EC 2.4.2.8). Catalysed by hypoxanthine phosphoribosyltransferase: PVVCY_1201160.
* dAMP <=> dADP. ATP + dAMP <=> ADP + dADP (R01547, EC 2.7.4.3). Catalysed by adenylate kinase: PVVCY_1200800, PVVCY_0701370, PVVCY_0701740; adenylate kinase: PVVCY_0200260.
* Deoxyadenosine => Deoxyinosine. Deoxyadenosine + H2O <=> Deoxyinosine + Ammonia (R02556, EC 3.5.4.4). Catalysed by adenosine deaminase: PVVCY_0501410.
* Xanthine => Xanthosine 5'-phosphate. Xanthosine 5'-phosphate + Diphosphate <=> Xanthine + 5-Phospho-alpha-D-ribose 1-diphosphate (R02142, EC 2.4.2.8). Catalysed by hypoxanthine phosphoribosyltransferase: PVVCY_1201160.
* P1,P4-Bis(5'-adenosyl)tetraphosphate => ATP. P1,P4-Bis(5'-adenosyl)tetraphosphate + H2O <=> ATP + AMP (R00184, EC 3.6.1.17). Catalysed by bis(5'-nucleosidyl)-tetraphosphatase: PVVCY_1203620.
* 3',5'-Cyclic AMP => AMP. 3',5'-Cyclic AMP + H2O <=> AMP (R00191, EC 3.1.4.17, 3.1.4.53). Catalysed by 3',5'-cyclic-nucleotide phosphodiesterase: PVVCY_1303620, PVVCY_1402130, PVVCY_0600820; cAMP-specific phosphodiesterase 4: PVVCY_1402140.
* Guanine => GMP. GMP + Diphosphate <=> Guanine + 5-Phospho-alpha-D-ribose 1-diphosphate (R01229, EC 2.4.2.8). Catalysed by hypoxanthine phosphoribosyltransferase: PVVCY_1201160.
* dGTP => dGMP. dGTP + H2O <=> dGMP + Diphosphate (R01855, EC 3.6.1.-). Catalysed by XTP/dITP diphosphohydrolase: PVVCY_0601860.
* dGMP <=> dGDP. ATP + dGMP <=> ADP + dGDP (R02090, EC 2.7.4.8). Catalysed by guanylate kinase: PVVCY_0802730.
* N6-Succino-2-amino-2'-deoxyadenylate => dZMP. N6-Succino-2-amino-2'-deoxyadenylate <=> dZMP + Fumarate (R12851, EC 4.3.2.2). Catalysed by adenylosuccinate lyase: PVVCY_0300530.
* dZMP => dZDP. dZMP + ATP <=> dZDP + ADP (R12852, EC 2.7.4.8). Catalysed by guanylate kinase: PVVCY_0802730.
* dZDP => dZTP. dZDP + ATP <=> dZTP + ADP (R12853, EC 2.7.4.6). Catalysed by nucleoside-diphosphate kinase: PVVCY_1104340, PVVCY_0100570.
* Guanosine 3'-diphosphate 5'-triphosphate <=> Guanosine 3',5'-bis(diphosphate). Guanosine 3'-diphosphate 5'-triphosphate + H2O <=> Guanosine 3',5'-bis(diphosphate) + Orthophosphate (R03409, EC 3.6.1.11). Catalysed by exopolyphosphatase: PVVCY_1004530.
* GTP => 3',5'-Cyclic GMP. GTP <=> 3',5'-Cyclic GMP + Diphosphate (R00434, EC 4.6.1.2). Catalysed by guanylate cyclase, other: PVVCY_1103790.
* 3',5'-Cyclic GMP => GMP. 3',5'-Cyclic GMP + H2O <=> GMP (R01234, EC 3.1.4.17). Catalysed by 3',5'-cyclic-nucleotide phosphodiesterase: PVVCY_1303620, PVVCY_1402130, PVVCY_0600820.
* GTP => P1,P4-Bis(5'-guanosyl) tetraphosphate. P1,P4-Bis(5'-guanosyl) tetraphosphate + H2O <=> GTP + GMP (R01232, EC 3.6.1.17). Catalysed by bis(5'-nucleosidyl)-tetraphosphatase: PVVCY_1203620.
* P1,P3-Bis(5'-adenosyl) triphosphate => ADP. P1,P3-Bis(5'-adenosyl) triphosphate + H2O <=> ADP + AMP (R00187, EC 3.6.1.29). Catalysed by bis(5'-adenosyl)-triphosphatase: PVVCY_0601200.
* IDP <=> ITP. ATP + IDP <=> ADP + ITP (R00722, EC 2.7.4.6). Catalysed by nucleoside-diphosphate kinase: PVVCY_1104340, PVVCY_0100570.
* ITP => IMP. ITP + H2O <=> IMP + Diphosphate (R00720, EC 3.6.1.66). Catalysed by XTP/dITP diphosphohydrolase: PVVCY_0601860.
* alpha-D-Ribose 1-phosphate <=> D-Ribose 5-phosphate (R01057, EC 5.4.2.2). Catalysed by phosphoglucomutase: PVVCY_1201170.
* P1,P4-Bis(5'-xanthosyl) tetraphosphate => XTP. P1,P4-Bis(5'-xanthosyl) tetraphosphate + H2O <=> XTP + Xanthosine 5'-phosphate (R02805, EC 3.6.1.17). Catalysed by bis(5'-nucleosidyl)-tetraphosphatase: PVVCY_1203620.
* XTP => Xanthosine 5'-phosphate. XTP + H2O <=> Xanthosine 5'-phosphate + Diphosphate (R02720, EC 3.6.1.66). Catalysed by XTP/dITP diphosphohydrolase: PVVCY_0601860.
* dIDP <=> dITP. ATP + dIDP <=> ADP + dITP (R03530, EC 2.7.4.6). Catalysed by nucleoside-diphosphate kinase: PVVCY_1104340, PVVCY_0100570.
* dITP => 2'-Deoxyinosine 5'-phosphate. dITP + H2O <=> 2'-Deoxyinosine 5'-phosphate + Diphosphate (R03531, EC 3.6.1.66). Catalysed by XTP/dITP diphosphohydrolase: PVVCY_0601860.

Name of this pathway: Purine metabolism - Plasmodium vinckei vinckei
KEGG pathway pvv00230
Class: Metabolism > Nucleotide metabolism

[Modules complete in this genome]
* Adenine ribonucleotide biosynthesis, IMP => ADP,ATP (M00049)
* Guanine ribonucleotide biosynthesis, IMP => GDP,GTP (M00050)
* Deoxyribonucleotide biosynthesis, ADP/GDP/CDP/UDP => dATP/dGTP/dCTP/dUTP (M00053)
* PRPP biosynthesis, ribose-5P => PRPP (M00005)
